Pathway: Phosphotransferase system (PTS) - Vibrio tubiashii
KEGG pathway vtu02060
Organism: Vibrio tubiashii (Prokaryotes > Bacteria > other Gammaproteobacteria > Vibrio)
Derived from the reference map by orthology, which does not show that the pathway is active here.
Only part of this genome's gene assignments is listed here.
Class: Environmental Information Processing > Membrane transport

The phosphoenolpyruvate (PEP)-dependent phosphotransferase system (PTS) is a major mechanism used by bacteria for uptake of carbohydrates, particularly hexoses, hexitols, and disaccharides, where the source of energy is from PEP. The PTS consists of two general components, enzyme I (EI) and histidine phosphocarrier protein (HPr), and of membrane-bound sugar specific permeases (enzymes II). Each enzyme II (EII) complex consists of one or two hydrophobic integral membrane domains (domains C and D) and two hydrophilic domains (domains A and B). EII complexes may exist as distinct proteins or as a single multidomain protein. The PTS catalyzes the uptake of carbohydrates and their conversion into their respective phosphoesters during transport. There are four successive phosphoryl transfers in the PTS. Initial autophosphorylation of EI, using PEP as a substrate, is followed by transfer of the phosphoryl group from EI to HPr. EIIA catalyzes the self-phosphoryl transfer from HPr after which the phosphoryl group is transferred to histidine or cysteine residues of EIIB. The sugar is transported through the membrane-bound EIIC and is phosphorylated by the appropriate sugar-specific EIIB.

## Interactions and regulation (reference wiring, genes placed by orthology)
* IX91_11560 [ptsI] activates IX91_19315 [fruB] by phosphorylation.
* IX91_19315 [fruB] activates IX91_16200 [fruA] group (IX91_16200 [fruA], IX91_19305 [fruA], IX91_05710 [fruAb], IX91_05685 [fruB], IX91_16215 [fruB]) by phosphorylation.
* D-Glucose is linked to IX91_10165 [ptsG]/IX91_16985 [ptsG] (relation type not given).
* IX91_10165 [ptsG]/IX91_16985 [ptsG] is linked to D-Glucose 6-phosphate (relation type not given).
* fruK is linked to beta-D-Fructose 1,6-bisphosphate (relation type not given).
* N-Acetyl-D-glucosamine is linked to IX91_04050 [nagE]/IX91_09985 [nagE]/IX91_18795 [nagE] (relation type not given).
* IX91_04050 [nagE]/IX91_09985 [nagE]/IX91_18795 [nagE] is linked to N-Acetyl-D-glucosamine 6-phosphate (relation type not given).
* D-Glucose/D-Glucoside is linked to IX91_23020 [ptsG] (relation type not given).
* IX91_23020 [ptsG] is linked to D-Glucose 6-phosphate (relation type not given).
* Sucrose is linked to IX91_06475 [scrA] (relation type not given).
* IX91_06475 [scrA] is linked to Sucrose 6-phosphate (relation type not given).
* alpha,alpha-Trehalose is linked to IX91_11715 [treB] (relation type not given).
* IX91_11715 [treB] is linked to alpha,alpha'-Trehalose 6-phosphate (relation type not given).
* Mannitol is linked to IX91_01940 [mtlA] (relation type not given).
* IX91_01940 [mtlA] is linked to D-Mannitol 1-phosphate (relation type not given).
* Ascorbate is linked to the complex of cmtB/IX91_23575 [ulaC] + IX91_16285 [ulaB]/IX91_23580 [ulaB] (relation type not given).
* The complex of cmtB/IX91_23575 [ulaC] + IX91_16285 [ulaB]/IX91_23580 [ulaB] is linked to L-Ascorbate 6-phosphate (relation type not given).

## Genes
* fruK (IX91_19310): 1-phosphofructokinase [K00882; EC 2.7.1.56]
* IX91_05685: PTS fructose transporter subunit IIA [K02768; EC 2.7.1.202]
* IX91_16215: PTS glucose transporter subunit IIA [K02768; EC 2.7.1.202]
* IX91_05710: PTS fructose transporter subunit IIB [K02769; EC 2.7.1.202]
* IX91_16200: PTS lactose transporter subunit IIB [K02770; EC 2.7.1.202]
* IX91_19305: PTS fructose transporter subunit IIBC [K02770; EC 2.7.1.202]
* IX91_10165: PTS glucose transporter subunit IIBC [K02779; EC 2.7.1.199]
* IX91_16985: PTS glucose-specific subunit IIBC [K02779; EC 2.7.1.199]
* IX91_01940: PTS system mannitol-specific transporter subunit IICBA [K02800; EC 2.7.1.197]
* IX91_04050: PTS N-acetylmuramic acid transporter subunit IIBC [K02804; EC 2.7.1.193]
* IX91_09985: PTS glucose transporter subunit IIBC [K02804; EC 2.7.1.193]
* IX91_18795: PTS glucose transporter subunit IIBC [K02804; EC 2.7.1.193]
* IX91_06475: PTS system trehalose-specific transporter subunits IIBC [K02810; EC 2.7.1.211]
* IX91_11715: PTS system trehalose(maltose)-specific transporter subunits IIBC [K02819; EC 2.7.1.201]
* cmtB (IX91_16280): PTS system mannitol-specific transporter subunit IIA [K02821; EC 2.7.1.194]
* IX91_23575: PTS ascorbate-specific transporter subunit IIA [K02821; EC 2.7.1.194]
* IX91_16285: PTS ascorbate transporter subunit IIB [K02822; EC 2.7.1.194]
* IX91_23580: PTS ascorbate-specific subunit IIBC [K02822; EC 2.7.1.194]
* IX91_11560: phosphoenolpyruvate-protein phosphotransferase [K08483; EC 2.7.3.9]
* IX91_02665: phosphoenolpyruvate-protein phosphotransferase [K08484; EC 2.7.3.9]
* IX91_19315: bifunctional PTS system fructose-specific transporter subunit IIA/HPr protein [K11183; EC 2.7.1.202]
* IX91_23020: PTS mannose transporter subunit IIC [K20118; EC 2.7.1.199]
